Nicotinate and nicotinamide metabolism - Paracoccus zhejiangensis
KEGG pathway pzh00760
Organism: Paracoccus zhejiangensis (Prokaryotes > Bacteria > Alphaproteobacteria > Paracoccus)
The steps and any description are KEGG's general ones. This genome's genes are matched to them by orthology.
Class: Metabolism > Metabolism of cofactors and vitamins

NAD biosynthesis, aspartate => quinolinate => NAD (module M00115, complete in this genome)
1) L-Aspartate => Iminoaspartate. L-Aspartate + Oxygen <=> Iminoaspartate + Hydrogen peroxide (R00481, EC 1.4.3.16). Catalysed by L-aspartate oxidase: CX676_01410.
2) Iminoaspartate => Quinolinate. Quinolinate + 2 H2O + Orthophosphate <=> Iminoaspartate + Glycerone phosphate (R04292, EC 2.5.1.72). Catalysed by quinolinate synthase: CX676_01415.
3) Quinolinate => Nicotinate D-ribonucleotide. Nicotinate D-ribonucleotide + Diphosphate + CO2 <=> Quinolinate + 5-Phospho-alpha-D-ribose 1-diphosphate (R03348, EC 2.4.2.19). Catalysed by nicotinate-nucleotide pyrophosphorylase (carboxylating): nadC (CX676_19940).
4) Nicotinate D-ribonucleotide <=> Deamino-NAD+. ATP + Nicotinate D-ribonucleotide <=> Diphosphate + Deamino-NAD+ (R03005, EC 2.7.7.18). Catalysed by nicotinate-nucleotide adenylyltransferase: CX676_03090.
5) Deamino-NAD+ => NAD+. ATP + Deamino-NAD+ + Ammonia <=> AMP + Diphosphate + NAD+ (R00189, EC 6.3.1.5). Catalysed by NAD+ synthase: CX676_17770.

Further reactions
- Maleic acid <=> Fumarate (R01087, EC 5.2.1.1). Catalysed by maleate isomerase: CX676_02830, CX676_14745.
- Succinate semialdehyde => Succinate. Succinate semialdehyde + NAD+ + H2O <=> Succinate + NADH + H+ (R00713, EC 1.2.1.16). Catalysed by succinate-semialdehyde dehydrogenase / glutarate-semialdehyde dehydrogenase: gabD (CX676_16875).
- Succinate semialdehyde => Succinate. Succinate semialdehyde + NADP+ + H2O <=> Succinate + NADPH + H+ (R00714, EC 1.2.1.16, 1.2.1.79). Catalysed by succinate-semialdehyde dehydrogenase / glutarate-semialdehyde dehydrogenase: gabD.
- Nicotinate D-ribonucleotide <=> Nicotinate. Nicotinate D-ribonucleotide + Diphosphate + ADP + Orthophosphate <=> Nicotinate + 5-Phospho-alpha-D-ribose 1-diphosphate + ATP + H2O + H+ (R01724, EC 6.3.4.21). Catalysed by nicotinate phosphoribosyltransferase: pncB (CX676_15140).
- Nicotinate D-ribonucleotide => Nicotinate D-ribonucleoside. Nicotinate D-ribonucleotide + H2O <=> Nicotinate D-ribonucleoside + Orthophosphate (R03346, EC 3.1.3.5). Catalysed by 5'/3'-nucleotidase: CX676_15550; 5'-nucleotidase / UDP-sugar diphosphatase: CX676_02380.
- Nicotinate D-ribonucleoside <=> Nicotinate. Nicotinate D-ribonucleoside + Orthophosphate <=> Nicotinate + alpha-D-Ribose 1-phosphate + H+ (R02295, EC 2.4.2.1). Catalysed by purine-nucleoside phosphorylase: CX676_18575.
- Deamino-NAD+ => Nicotinate D-ribonucleotide. Deamino-NAD+ + H2O <=> AMP + Nicotinate D-ribonucleotide (R03004, EC 3.6.1.22, 3.6.1.9). Catalysed by NAD+ diphosphatase: CX676_10575; nucleoside triphosphate diphosphatase: CX676_15580.
- Nicotinamide => Nicotinate. Nicotinamide + H2O <=> Nicotinate + Ammonia (R01268, EC 3.5.1.19). Catalysed by nicotinamidase/pyrazinamidase: CX676_15135.
- NAD+ => Nicotinamide D-ribonucleotide. NAD+ + H2O <=> AMP + Nicotinamide D-ribonucleotide (R00103, EC 3.6.1.22, 3.6.1.9). Catalysed by NAD+ diphosphatase: CX676_10575; nucleoside triphosphate diphosphatase: CX676_15580.
- Nicotinamide D-ribonucleotide <=> NAD+. ATP + Nicotinamide D-ribonucleotide <=> Diphosphate + NAD+ (R00137, EC 2.7.7.18). Catalysed by nicotinate-nucleotide adenylyltransferase: CX676_03090.
- NAD+ => NADP+. ATP + NAD+ <=> ADP + NADP+ (R00104, EC 2.7.1.23). Catalysed by NAD+ kinase: CX676_01090.
- NAD+ => Nicotinamide. NAD+ + Histone N6-acetyl-L-lysine + H2O <=> Nicotinamide + Histone-L-lysine + O-Acetyl-ADP-ribose + H+ (R10633, EC 2.3.1.286). Catalysed by NAD-dependent protein deacetylase/lipoamidase: CX676_07120.
- NAD+ => Nicotinamide. NAD+ + Protein N6-acetyl-L-lysine + H2O <=> Nicotinamide + Protein lysine + O-Acetyl-ADP-ribose + H+ (R10634, EC 2.3.1.286). Catalysed by NAD-dependent protein deacetylase/lipoamidase: CX676_07120.
- NAD+ <=> NADP+. NADPH + NAD+ + H+ <=> NADP+ + NADH + H+ (R13176, EC 7.1.1.1). Catalysed by proton-translocating NAD(P)+ transhydrogenase subunit alpha: CX676_04635, CX676_04805; proton-translocating NAD(P)+ transhydrogenase subunit beta: pntB (CX676_04630), pntB (CX676_04800).
- Nicotinamide D-ribonucleotide => Nicotinate D-ribonucleotide. Nicotinamide D-ribonucleotide + H2O <=> Nicotinate D-ribonucleotide + Ammonia (R02322, EC 3.5.1.42). Catalysed by nicotinamide-nucleotide amidase: CX676_02995.
- Nicotinamide D-ribonucleotide => Nicotinamide-beta-riboside. Nicotinamide D-ribonucleotide + H2O <=> Nicotinamide-beta-riboside + Orthophosphate (R02323, EC 3.1.3.5). Catalysed by 5'/3'-nucleotidase: CX676_15550; 5'-nucleotidase / UDP-sugar diphosphatase: CX676_02380.
- Nicotinamide-beta-riboside <=> Nicotinamide. Nicotinamide-beta-riboside + Orthophosphate <=> Nicotinamide + alpha-D-Ribose 1-phosphate (R02294, EC 2.4.2.1). Catalysed by purine-nucleoside phosphorylase: CX676_18575.

Modules complete in this genome
- NAD biosynthesis, aspartate => quinolinate => NAD (M00115)
